suberin monomers biosynthesis

Organism: Medicago truncatula
Source: MtruncatulaCyc table of 20230103 (computationally predicted pathway/genome database)

Identifier: PWY-1121
Pathway class: Metabolic Clusters; Plant Cell Structures
Linked pathways: docosanoyl-CoA -> very long chain fatty acid biosynthesis; palmitoyl-CoA -> palmitate biosynthesis II (type II fatty acid synthase); oleoyl-CoA -> oleate biosynthesis I (plants); L-phenylalanine -> L-phenylalanine biosynthesis II
Evidence in the reference record: experimental
References: PMID 19525321

Summary (from the reference record of this pathway):
Suberin is a polymeric plant cell wall constituent mainly found in the epidermal tissues of underground plant parts. Suberin consists of two domains, a polyaromatic and a polyaliphatic domain. The polyaromatics are predominately located within the primary cell wall, and the polyaliphatics are located between the primary cell wall and the plasmalemma. The two domains are supposed to be cross-linked. The exact qualitative and quantitative composition of suberin monomers varies in different species. The major monomers found in the potato tuber polyaliphatics are ω-hydroxyacids (mainly 18-hydroxyoleate) and α,ω-diacids (mainly octadecenedioate). The monomers of the polyaromatics are hydroxycinnamic acids and derivatives. N-feruloyltyramine is a major aromatic monomer found in suberized potato tubers. In addition to the aromatics and aliphatics components, glycerol has been reported a major suberin component in potato. The role of glycerol is proposed to interlink aliphatic monomers, and possibly also to link polyaliphatics to polyaromatics, during suberin polymer assembly. The polymerization step of aromatic monomers has been shown to involve a peroxidase reaction. Note that the biosynthesis of suberin aliphatic monomers shares the same upstream reactions with cutin biosynthesis, and the biosynthesis of aromatics shares the same upstream reactions with lignin biosynthesis. Although both suberin and cutin contain aliphatic monomers, suberin differs from cutin by the chain length of aliphatic monomers, which can range from C16 to C32. The pathway depicted here represents the biosynthesis of the major suberin monomers, namely 18-hydroxyoleate, octadecenedioate, and N-feruloyltyramine, characterized in potato, as well as very long chain aliphatic monomers found in many plants.

Reaction steps:
1. L-phenylalanine <=> trans-cinnamate + ammonium (EC 4.3.1.25, 4.3.1.24; PHENYLALANINE-AMMONIA-LYASE-RXN)
   enzyme: phenylalanine ammonia-lyase, encoded by MtrunA17_Chr1g0181091, MtrunA17_Chr1g0199551, MtrunA17_Chr2g0326921, MtrunA17_Chr5g0448361, MtrunA17_Chr7g0264311, MtrunA17_Chr7g0264341, MtrunA17_Chr7g0264351
2. H+ + trans-cinnamate + dioxygen + NADPH => H2O + NADP+ + 4-coumarate (EC 1.14.13.11; TRANS-CINNAMATE-4-MONOOXYGENASE-RXN)
   enzyme: cinnamate 4-hydroxylase, encoded by MtrunA17_Chr1g0210091, MtrunA17_Chr5g0432751
3. H+ + 4-coumarate + NADPH + dioxygen => trans-caffeate + H2O + NADP+ (EC 1.14.14.96; RXN-1103)
   no enzyme is linked to this step in the database
4. S-adenosyl-L-methionine + trans-caffeate => H+ + ferulate + S-adenosyl-L-homocysteine (EC 2.1.1.68; RXN-1104)
   enzyme: caffeate O-methyltransferase, encoded by MtrunA17_Chr1g0170941, MtrunA17_Chr3g0128011, MtrunA17_Chr5g0448091, MtrunA17_Chr6g0482281, MtrunA17_Chr6g0487981, MtrunA17_Chr8g0344401, MtrunA17_Chr8g0345841, MtrunA17_Chr8g0367381, MtrunA17_Chr8g0367391, MtrunA17_Chr8g0367471, MtrunA17_Chr8g0367481, MtrunA17_Chr8g0389361
5. ferulate + ATP + coenzyme A => feruloyl-CoA + AMP + diphosphate (EC 6.2.1.34; 6.2.1.34-RXN)
   no enzyme is linked to this step in the database
6. trans-caffeate + coenzyme A + ATP => (E)-caffeoyl-CoA + AMP + diphosphate (EC 6.2.1.12; RXN-1126)
   no enzyme is linked to this step in the database
   follows step 3
7. S-adenosyl-L-methionine + (E)-caffeoyl-CoA => H+ + feruloyl-CoA + S-adenosyl-L-homocysteine (EC 2.1.1.104; CAFFEOYL-COA-O-METHYLTRANSFERASE-RXN)
   enzyme: caffeoyl-CoA O-methyltransferase, encoded by MtrunA17_Chr1g0178171, MtrunA17_Chr2g0312921, MtrunA17_Chr4g0044581, MtrunA17_Chr4g0053021, MtrunA17_Chr4g0053031, MtrunA17_Chr4g0053241, MtrunA17_Chr4g0053331, MtrunA17_Chr6g0487981, MtrunA17_Chr8g0344401, MtrunA17_Chr8g0389361
8. feruloyl-CoA + tyramine => H+ + N-feruloyltyramine + coenzyme A (EC 2.3.1.110; TYRAMINE-N-FERULOYLTRANSFERASE-RXN)
   no enzyme is linked to this step in the database
   follows step 5
9. oleoyl-CoA + H2O => H+ + oleate + coenzyme A (EC 3.1.2.2; RXN-9666)
   enzyme: palmitoyl-CoA hydrolase, encoded by MtrunA17_Chr8g0350041, MtrunA17_Chr8g0348971, MtrunA17_Chr7g0249951, MtrunA17_Chr7g0247621, MtrunA17_Chr5g0429471, MtrunA17_Chr4g0045891, MtrunA17_Chr3g0131251, MtrunA17_Chr3g0131241, MtrunA17_Chr3g0131231, MtrunA17_Chr3g0131221, MtrunA17_Chr3g0131211, MtrunA17_Chr3g0131201, MtrunA17_Chr3g0131191
10. oleate + dioxygen + a reduced [NADPH-hemoprotein reductase] => 18-hydroxyoleate + an oxidized [NADPH-hemoprotein reductase] + H2O (EC 1.14.14.80; RXN-16400)
   enzyme: long-chain fatty acid omega-monooxygenase, encoded by MtrunA17_Chr8g0348751, MtrunA17_Chr5g0429651, MtrunA17_Chr5g0403471, MtrunA17_Chr5g0403451, MtrunA17_Chr5g0403441, MtrunA17_Chr4g0067191, MtrunA17_Chr4g0026941, MtrunA17_Chr3g0104351, MtrunA17_Chr2g0321171, MtrunA17_Chr2g0309311, MtrunA17_Chr2g0309301, MtrunA17_Chr2g0308941, MtrunA17_Chr2g0308931, MtrunA17_Chr1g0178971, MtrunA17_Chr1g0171601
11. 18-hydroxyoleate + NADP+ => 18-oxo-oleate + NADPH + H+ (EC 1.1.1; RXN-16416)
   enzyme: 18-hydroxyoleate dehydrogenase, encoded by MtrunA17_Chr1g0203951, MtrunA17_Chr1g0203961, MtrunA17_Chr1g0203971, MtrunA17_Chr2g0330251, MtrunA17_Chr5g0398121, MtrunA17_Chr5g0398131, MtrunA17_Chr5g0398141, MtrunA17_Chr5g0417511, MtrunA17_Chr8g0342061
12. 18-oxo-oleate + NADP+ + H2O => α,ω-9Z-octadecenedioate + NADPH + 2 H+ (EC 1.2.1; RXN-16417)
   no enzyme is linked to this step in the database
13. α,ω-9Z-octadecenedioate + coenzyme A + ATP <=> ω-carboxy-(9Z)-octadec-9-enoyl-CoA + diphosphate + AMP (EC 6.2.1.3; RXN-16418)
   no enzyme is linked to this step in the database
14. docosanoyl-CoA + NADPH + dioxygen + H+ => 22-hydroxy-docosanoyl-CoA + NADP+ + H2O (EC 1.14.13; RXN-12155)
   no enzyme is linked to this step in the database
15. 22-hydroxy-docosanoyl-CoA + NADP+ => 22-oxo-docosanoyl-CoA + NADPH + H+ (EC 1.1.1; RXN-12156)
   no enzyme is linked to this step in the database
16. 22-oxo-docosanoyl-CoA + NADP+ + H2O => 22-carboxy-docosanoyl-CoA + NADPH + 2 H+ (EC 1.2.1; RXN-12157)
   no enzyme is linked to this step in the database
17. 22-carboxy-docosanoyl-CoA + sn-glycerol 3-phosphate <=> coenzyme A + 2-C22:0-DCA-LPA (EC 2.3.1.198; RXN-13734)
   enzyme: glycerol-3-phosphate 2-O-acyltransferase, encoded by MtrunA17_Chr8g0348781, MtrunA17_Chr7g0241831, MtrunA17_Chr5g0435581, MtrunA17_Chr4g0005991, MtrunA17_Chr1g0170421
18. palmitoyl-CoA + H2O => H+ + palmitate + coenzyme A (EC 3.1.2.2; PALMITOYL-COA-HYDROLASE-RXN)
   enzyme: palmitoyl-CoA thioesterase, encoded by MtrunA17_Chr5g0396251, MtrunA17_Chr8g0348971, MtrunA17_Chr7g0249951, MtrunA17_Chr7g0247621, MtrunA17_Chr4g0045891
   enzyme: palmitoyl-CoA hydrolase, encoded by MtrunA17_Chr8g0350041, MtrunA17_Chr5g0429471, MtrunA17_Chr3g0131251, MtrunA17_Chr3g0131241, MtrunA17_Chr3g0131231, MtrunA17_Chr3g0131221, MtrunA17_Chr3g0131211, MtrunA17_Chr3g0131201, MtrunA17_Chr3g0131191
19. palmitate + dioxygen + a reduced [NADPH-hemoprotein reductase] => 16-hydroxypalmitate + an oxidized [NADPH-hemoprotein reductase] + H2O (EC 1.14.14.80; RXN-16398)
   enzyme: long-chain fatty acid omega-monooxygenase, encoded by MtrunA17_Chr8g0348751, MtrunA17_Chr5g0429651, MtrunA17_Chr5g0403471, MtrunA17_Chr5g0403451, MtrunA17_Chr5g0403441, MtrunA17_Chr4g0067191, MtrunA17_Chr4g0026941, MtrunA17_Chr3g0104351, MtrunA17_Chr2g0321171, MtrunA17_Chr2g0309311, MtrunA17_Chr2g0309301, MtrunA17_Chr2g0308941, MtrunA17_Chr2g0308931, MtrunA17_Chr1g0178971, MtrunA17_Chr1g0171601
20. 16-hydroxypalmitate + coenzyme A + ATP => 16-hydroxypalmitoyl-CoA + diphosphate + AMP (EC 6.2.1.3; RXN-16389)
   enzyme: long-chain-fatty-acid--CoA ligase, encoded by MtrunA17_Chr8g0388091, MtrunA17_Chr8g0388081, MtrunA17_Chr7g0270221, MtrunA17_Chr6g0471921, MtrunA17_Chr5g0396711, MtrunA17_Chr5g0396691, MtrunA17_Chr4g0034181, MtrunA17_Chr4g0004841, MtrunA17_Chr4g0004101, MtrunA17_Chr3g0141331, MtrunA17_Chr3g0124631, MtrunA17_Chr3g0120731, MtrunA17_Chr3g0102411, MtrunA17_Chr1g0205711, MtrunA17_Chr1g0194371, MtrunA17_Chr1g0162621, MtrunA17_Chr1g0160041

Genes (88): MtrunA17_Chr1g0181091, MtrunA17_Chr1g0199551, MtrunA17_Chr2g0326921, MtrunA17_Chr5g0448361, MtrunA17_Chr7g0264311, MtrunA17_Chr7g0264341, MtrunA17_Chr7g0264351, MtrunA17_Chr1g0210091, MtrunA17_Chr5g0432751, MtrunA17_Chr1g0170941, MtrunA17_Chr3g0128011, MtrunA17_Chr5g0448091, MtrunA17_Chr6g0482281, MtrunA17_Chr6g0487981, MtrunA17_Chr8g0344401, MtrunA17_Chr8g0345841, MtrunA17_Chr8g0367381, MtrunA17_Chr8g0367391, MtrunA17_Chr8g0367471, MtrunA17_Chr8g0367481, MtrunA17_Chr8g0389361, MtrunA17_Chr1g0178171, MtrunA17_Chr2g0312921, MtrunA17_Chr4g0044581, MtrunA17_Chr4g0053021, MtrunA17_Chr4g0053031, MtrunA17_Chr4g0053241, MtrunA17_Chr4g0053331, MtrunA17_Chr8g0350041, MtrunA17_Chr8g0348971, MtrunA17_Chr7g0249951, MtrunA17_Chr7g0247621, MtrunA17_Chr5g0429471, MtrunA17_Chr4g0045891, MtrunA17_Chr3g0131251, MtrunA17_Chr3g0131241, MtrunA17_Chr3g0131231, MtrunA17_Chr3g0131221, MtrunA17_Chr3g0131211, MtrunA17_Chr3g0131201, MtrunA17_Chr3g0131191, MtrunA17_Chr8g0348751, MtrunA17_Chr5g0429651, MtrunA17_Chr5g0403471, MtrunA17_Chr5g0403451, MtrunA17_Chr5g0403441, MtrunA17_Chr4g0067191, MtrunA17_Chr4g0026941, MtrunA17_Chr3g0104351, MtrunA17_Chr2g0321171, MtrunA17_Chr2g0309311, MtrunA17_Chr2g0309301, MtrunA17_Chr2g0308941, MtrunA17_Chr2g0308931, MtrunA17_Chr1g0178971, MtrunA17_Chr1g0171601, MtrunA17_Chr1g0203951, MtrunA17_Chr1g0203961, MtrunA17_Chr1g0203971, MtrunA17_Chr2g0330251, MtrunA17_Chr5g0398121, MtrunA17_Chr5g0398131, MtrunA17_Chr5g0398141, MtrunA17_Chr5g0417511, MtrunA17_Chr8g0342061, MtrunA17_Chr8g0348781, MtrunA17_Chr7g0241831, MtrunA17_Chr5g0435581, MtrunA17_Chr4g0005991, MtrunA17_Chr1g0170421, MtrunA17_Chr5g0396251, MtrunA17_Chr8g0388091, MtrunA17_Chr8g0388081, MtrunA17_Chr7g0270221, MtrunA17_Chr6g0471921, MtrunA17_Chr5g0396711, MtrunA17_Chr5g0396691, MtrunA17_Chr4g0034181, MtrunA17_Chr4g0004841, MtrunA17_Chr4g0004101, MtrunA17_Chr3g0141331, MtrunA17_Chr3g0124631, MtrunA17_Chr3g0120731, MtrunA17_Chr3g0102411, MtrunA17_Chr1g0205711, MtrunA17_Chr1g0194371, MtrunA17_Chr1g0162621, MtrunA17_Chr1g0160041
